A KEGG organism pathway
Organism: Phaeobacter sp. G2 (Prokaryotes > Bacteria > Alphaproteobacteria > Phaeobacter)
Derived from the reference map by orthology, which does not show that the pathway is active here.

Reaction sequence 1
(1) D-Fructose 6-phosphate + D-Glyceraldehyde 3-phosphate <=> D-Erythrose 4-phosphate + D-Xylulose 5-phosphate (R01067, EC 2.2.1.1). Catalysed by transketolase: N1037_05940, N1037_05945, tkt (N1037_12680).
(2) D-Erythrose 4-phosphate + D-Fructose 6-phosphate <=> Sedoheptulose 7-phosphate + D-Glyceraldehyde 3-phosphate. Sedoheptulose 7-phosphate + D-Glyceraldehyde 3-phosphate <=> D-Erythrose 4-phosphate + D-Fructose 6-phosphate (R08575, EC 2.2.1.2). Catalysed by transaldolase: fsa (N1037_06590).
(3) Sedoheptulose 7-phosphate + D-Glyceraldehyde 3-phosphate <=> D-Ribose 5-phosphate + D-Xylulose 5-phosphate (R01641, EC 2.2.1.1). Catalysed by transketolase: N1037_05940, N1037_05945, tkt.
(4) D-Xylulose 5-phosphate <=> D-Ribulose 5-phosphate. D-Ribulose 5-phosphate <=> D-Xylulose 5-phosphate (R01529, EC 5.1.3.1). Catalysed by ribulose-phosphate 3-epimerase: rpe (N1037_04710).
(5) D-Ribulose 5-phosphate <=> D-Ribose 5-phosphate. D-Ribose 5-phosphate <=> D-Ribulose 5-phosphate (R01056, EC 5.3.1.6). Catalysed by ribose 5-phosphate isomerase A: rpiA (N1037_15745); ribose 5-phosphate isomerase B: rpiB (N1037_18795).

Reaction sequence 2
(1) beta-D-Glucose 6-phosphate => D-Glucono-1,5-lactone 6-phosphate. beta-D-Glucose 6-phosphate + NADP+ <=> D-Glucono-1,5-lactone 6-phosphate + NADPH + H+ (R02736, EC 1.1.1.363, 1.1.1.49). Catalysed by glucose-6-phosphate 1-dehydrogenase: zwf (N1037_11580), zwf (N1037_17640).
(2) D-Glucono-1,5-lactone 6-phosphate => 6-Phospho-D-gluconate. D-Glucono-1,5-lactone 6-phosphate + H2O <=> 6-Phospho-D-gluconate (R02035, EC 3.1.1.31). Catalysed by 6-phosphogluconolactonase: pgl (N1037_11585).
(3) 6-Phospho-D-gluconate => 2-Dehydro-3-deoxy-6-phospho-D-gluconate. 6-Phospho-D-gluconate <=> 2-Dehydro-3-deoxy-6-phospho-D-gluconate + H2O (R02036, EC 4.2.1.12). Catalysed by phosphogluconate dehydratase: edd (N1037_17635).
(4) 2-Dehydro-3-deoxy-6-phospho-D-gluconate <=> D-Glyceraldehyde 3-phosphate + Pyruvate (R05605, EC 4.1.2.14). Catalysed by 2-dehydro-3-deoxyphosphogluconate aldolase / (4S)-4-hydroxy-2-oxoglutarate aldolase: eda (N1037_18895).

Reaction sequence 3 (genes listed for only part of it)
(1) beta-D-Glucose 6-phosphate => D-Glucono-1,5-lactone 6-phosphate. Reaction R02736 (zwf), as in step 1 of reaction sequence 2. Alternatively: beta-D-Glucose 6-phosphate + NAD+ <=> D-Glucono-1,5-lactone 6-phosphate + NADH + H+ (R10907, EC 1.1.1.363). Catalysed by glucose-6-phosphate 1-dehydrogenase: zwf.
(2) D-Glucono-1,5-lactone 6-phosphate => 6-Phospho-D-gluconate. Reaction R02035 (pgl), as in step 2 of reaction sequence 2.
(3) 6-Phospho-D-gluconate => D-Ribulose 5-phosphate. Reaction R01528 or R10221. No gene is listed for this step.
(4) D-Ribulose 5-phosphate <=> D-Xylulose 5-phosphate. Reaction R01529 (rpe), as in step 4 of reaction sequence 1.
(5) From the product of step 3: D-Ribulose 5-phosphate <=> D-Ribose 5-phosphate. Reaction R01056 (rpiA, rpiB), as in step 5 of reaction sequence 1.
(6) D-Ribose 5-phosphate + D-Xylulose 5-phosphate <=> Sedoheptulose 7-phosphate + D-Glyceraldehyde 3-phosphate. Reaction R01641 (N1037_05940, N1037_05945, tkt), as in step 3 of reaction sequence 1.
(7) Sedoheptulose 7-phosphate + D-Glyceraldehyde 3-phosphate <=> D-Erythrose 4-phosphate + D-Fructose 6-phosphate. Reaction R08575 (fsa), as in step 2 of reaction sequence 1.
(8) D-Erythrose 4-phosphate + D-Xylulose 5-phosphate <=> D-Fructose 6-phosphate + D-Glyceraldehyde 3-phosphate. Reaction R01067 (N1037_05940, N1037_05945, tkt), as in step 1 of reaction sequence 1.
(9) D-Fructose 6-phosphate <=> alpha-D-Glucose 6-phosphate. alpha-D-Glucose 6-phosphate <=> D-Fructose 6-phosphate (R13199, EC 5.3.1.9). Catalysed by glucose-6-phosphate isomerase: pgi (N1037_17645).
(10) alpha-D-Glucose 6-phosphate <=> beta-D-Glucose 6-phosphate (R02739, EC 5.3.1.9). Catalysed by glucose-6-phosphate isomerase: pgi.

Further reactions
  D-Fructose 1,6-bisphosphate <=> D-Glyceraldehyde 3-phosphate. D-Fructose 1,6-bisphosphate <=> Glycerone phosphate + D-Glyceraldehyde 3-phosphate (R01068, EC 4.1.2.13). Catalysed by fructose-bisphosphate aldolase, class I: N1037_15810.
  D-Ribose 5-phosphate <=> 5-Phospho-alpha-D-ribose 1-diphosphate. ATP + D-Ribose 5-phosphate <=> AMP + 5-Phospho-alpha-D-ribose 1-diphosphate (R01049, EC 2.7.6.1). Catalysed by ribose-phosphate pyrophosphokinase: N1037_16440.
  2-Dehydro-3-deoxy-D-gluconate => 2-Dehydro-3-deoxy-6-phospho-D-gluconate. ATP + 2-Dehydro-3-deoxy-D-gluconate <=> ADP + 2-Dehydro-3-deoxy-6-phospho-D-gluconate (R01541, EC 2.7.1.45). Catalysed by 2-dehydro-3-deoxygluconokinase: N1037_21990.
  D-Fructose 1,6-bisphosphate => D-Fructose 6-phosphate. D-Fructose 1,6-bisphosphate + H2O <=> D-Fructose 6-phosphate + Orthophosphate (R00762, EC 3.1.3.11). Catalysed by fructose-1,6-bisphosphatase II / sedoheptulose-1,7-bisphosphatase: glpX (N1037_08035).
  alpha-D-Glucose 6-phosphate <=> beta-D-Fructose 6-phosphate (R02740, EC 5.3.1.9). Catalysed by glucose-6-phosphate isomerase: pgi.
  D-Glycerate => 2-Phospho-D-glycerate. D-Glycerate + ATP <=> 2-Phospho-D-glycerate + ADP (R08572, EC 2.7.1.165). Catalysed by glycerate 2-kinase: N1037_02275.
  D-Ribose <=> D-Ribose 5-phosphate. ATP + D-Ribose <=> ADP + D-Ribose 5-phosphate (R01051, EC 2.7.1.15). Catalysed by ribokinase: N1037_00790.
  alpha-D-Ribose 1-phosphate <=> D-Ribose 5-phosphate (R01057, EC 5.4.2.2, 5.4.2.7). Catalysed by phosphopentomutase: N1037_10000; phosphomannomutase / phosphoglucomutase: N1037_16085.
  2-Deoxy-D-ribose 1-phosphate <=> 2-Deoxy-D-ribose 5-phosphate (R02749, EC 5.4.2.7). Catalysed by phosphopentomutase: N1037_10000.
  2-Deoxy-D-ribose 5-phosphate <=> D-Glyceraldehyde 3-phosphate. 2-Deoxy-D-ribose 5-phosphate <=> D-Glyceraldehyde 3-phosphate + Acetaldehyde (R01066, EC 4.1.2.4). Catalysed by deoxyribose-phosphate aldolase: deoC (N1037_19490).
  Deoxyribose <=> 2-Deoxy-D-ribose 5-phosphate. 2-Deoxy-D-ribose 5-phosphate + ADP <=> Deoxyribose + ATP (R02750, EC 2.7.1.15). Catalysed by ribokinase: N1037_00790.
  D-Ribose 1,5-bisphosphate => 5-Phospho-alpha-D-ribose 1-diphosphate. D-Ribose 1,5-bisphosphate + ATP <=> 5-Phospho-alpha-D-ribose 1-diphosphate + ADP (R06836, EC 2.7.4.23). Catalysed by ribose 1,5-bisphosphokinase: phnN (N1037_17490).

Name of this pathway: Pentose phosphate pathway - Phaeobacter sp. G2
KEGG pathway phae00030
Class: Metabolism > Carbohydrate metabolism

Modules complete in this genome
  PRPP biosynthesis, ribose-5P => PRPP (M00005)
  Pentose phosphate pathway, non-oxidative phase, fructose-6P => ribose-5P (M00007)
  Entner-Doudoroff pathway, glucose-6P => glyceraldehyde-3P + pyruvate (M00008)
